Bacterial chemotaxis - Alteromonas marina
KEGG pathway amab02030
Organism: Alteromonas marina (Prokaryotes > Bacteria > other Gammaproteobacteria > Alteromonas)
The steps and any description are KEGG's general ones. This genome's genes are matched to them by orthology.
Only part of this genome's gene assignments is listed here.
Class: Cellular Processes > Cell motility

Chemotaxis is the process by which cells sense chemical gradients in their environment and then move towards more favorable conditions. In chemotaxis, events at the receptors control autophosphorylation of the CheA histidine kinase, and the phosphohistidine is the substrate for the response regulator CheY, which catalyzes the transfer of the phosphoryl group to a conserved aspartate. The resulting CheY-P can interact with the switch mechanism in the motor. This interaction causes a change in behavior, such as in direction or speed of rotation of flagella.

Interactions and regulation (reference wiring, genes placed by orthology)
ACI7YQ_01395 [cheA]/ACI7YQ_01435 [cheA]/ACI7YQ_05090 [cheA] activates ACI7YQ_01420 [cheB]/ACI7YQ_01465 [cheB]/ACI7YQ_05095 [cheB] by phosphorylation.
ACI7YQ_01420 [cheB]/ACI7YQ_01465 [cheB]/ACI7YQ_05095 [cheB] activates and inhibits ACI7YQ_01385 [mcp] by demethylation.
ACI7YQ_01385 [mcp] activates the complex of ACI7YQ_01400 [cheW] + ACI7YQ_01395 [cheA]/ACI7YQ_01435 [cheA]/ACI7YQ_05090 [cheA].
cheD activates ACI7YQ_01385 [mcp].
ACI7YQ_01410 [cheR]/ACI7YQ_01455 [cheR]/ACI7YQ_04725 [cheR] activates and inhibits ACI7YQ_01385 [mcp] by methylation.
The complex of fliN + fliM + fliG acts indirectly on pomA.

Genes
ACI7YQ_01410: CheR family methyltransferase [K00575; EC 2.1.1.80]
ACI7YQ_01455: CheR family methyltransferase [K00575; EC 2.1.1.80]
ACI7YQ_04725: CheR family methyltransferase [K00575; EC 2.1.1.80]
fliG (ACI7YQ_04995): flagellar motor switch protein FliG [K02410]
fliM (ACI7YQ_05025): flagellar motor switch protein FliM [K02416]
fliN (ACI7YQ_05030): flagellar motor switch protein FliN [K02417]
pomA (ACI7YQ_12625): chemotaxis protein MotA [K02556]
ACI7YQ_01385: methyl-accepting chemotaxis protein [K03406]
ACI7YQ_01395: chemotaxis protein CheW [K03407; EC 2.7.13.3]
ACI7YQ_01435: chemotaxis protein CheA [K03407; EC 2.7.13.3]
ACI7YQ_05090: chemotaxis protein CheW [K03407; EC 2.7.13.3]
ACI7YQ_01400: chemotaxis protein CheW [K03408]
cheD (ACI7YQ_01415): (GenBank) chemoreceptor glutamine deamidase CheD [K03411; EC 3.5.1.44]
cheD (ACI7YQ_01460): (GenBank) chemoreceptor glutamine deamidase CheD [K03411; EC 3.5.1.44]
ACI7YQ_01420: chemotaxis response regulator protein-glutamate methylesterase [K03412; EC 3.1.1.61, 3.5.1.44]
ACI7YQ_01465: chemotaxis response regulator protein-glutamate methylesterase [K03412; EC 3.1.1.61, 3.5.1.44]
ACI7YQ_05095: chemotaxis response regulator protein-glutamate methylesterase [K03412; EC 3.1.1.61, 3.5.1.44]
